Succinyl-CoA degradation in Dipodomys ordii

Class: Ketone metabolism. Proteins placed by automatic annotation (unreviewed entries).

Sub-pathway: acetoacetyl-CoA from succinyl-CoA
Step 1 of 1: 3-oxoacid CoA-transferase (EC 2.8.3.5). Genes: Oxct2 (A0A1S3F7H2), Oxct1 (A0A1S3FC11)
  a 3-oxo acid + succinyl-CoA = a 3-oxoacyl-CoA + succinate [RHEA:24564]
  acetoacetate + succinyl-CoA = acetoacetyl-CoA + succinate [RHEA:25480]
